Glycosphingolipid biosynthesis - globo and isoglobo series - Lethenteron reissneri (Far Eastern brook lamprey)
KEGG pathway lrj00603
Organism: Lethenteron reissneri (Far Eastern brook lamprey) (Eukaryotes > Animals > other Vertebrates > Jawless fishes)
Projected from a reference pathway through KEGG orthologs, so not all of it need apply to this organism.
Class: Metabolism > Glycan biosynthesis and metabolism

## Reactions
* Lactosylceramide => iGb3-Cer. UDP-D-galactose + Lactosylceramide <=> UDP + iGb3-Cer (R11320, EC 2.4.1.87). Catalysed by alpha-1,3-galactosyltransferase 2: 133347228, 133348677, 133348848.
* Globotriaosylceramide => Lactosylceramide. H2O + Globotriaosylceramide <=> D-Galactose + Lactosylceramide (R05961, EC 3.2.1.22). Catalysed by alpha-galactosidase: 133349994.
* Globoside => Globotriaosylceramide. H2O + Globoside <=> N-Acetyl-D-galactosamine + Globotriaosylceramide (R05963, EC 3.2.1.52). Catalysed by hexosaminidase: 133346647.
* Galactosylgloboside => Monosialylgalactosylgloboside. CMP-N-acetylneuraminate + Galactosylgloboside <=> CMP + Monosialylgalactosylgloboside (R05967, EC 2.4.3.2). Catalysed by beta-galactoside alpha-2,3-sialyltransferase (sialyltransferase 4A): 133343329; beta-galactoside alpha-2,3-sialyltransferase (sialyltransferase 4B): ST3GAL2 (133350892).
* Monosialylgalactosylgloboside => V3(NeuAc)2-Gb5Cer. Monosialylgalactosylgloboside + CMP-N-acetylneuraminate <=> V3(NeuAc)2-Gb5Cer + CMP (R13175, EC 2.4.3.8). Catalysed by alpha-N-acetylneuraminate alpha-2,8-sialyltransferase (sialyltransferase 8A): ST8SIA1 (133351486).
* Forssman antigen => Globoside. H2O + Forssman antigen <=> N-Acetyl-D-galactosamine + Globoside (R05966, EC 3.2.1.49). Catalysed by alpha-N-acetylgalactosaminidase: NAGA (133353489).
